Organism: Thioalbus denitrificans. Proteins placed by automatic annotation (unreviewed entries).

Member: UDP-glucose 4-epimerase (EC 5.1.3.2). Genes: DFQ59_102607 (A0A369CGQ1)
  UDP-alpha-D-glucose = UDP-alpha-D-galactose [RHEA:22168]

Pathway: galactose metabolism (carbohydrate metabolism) in Thioalbus denitrificans.
